A KEGG organism pathway
Organism: Roseateles amylovorans (Prokaryotes > Bacteria > Betaproteobacteria > Roseateles)
Genes are placed on KEGG's reference pathway by orthology. The organism may not use every step.
Only part of this genome's gene assignments is listed here.

Reaction sequence 1
Step 1: Phosphoenolpyruvate + CO2 => Oxaloacetate. Orthophosphate + Oxaloacetate <=> H2O + Phosphoenolpyruvate + CO2 (R00345, EC 4.1.1.31). Catalysed by phosphoenolpyruvate carboxylase: ppc (N4261_18400).
Step 2: Oxaloacetate => (S)-Malate. (S)-Malate + NAD+ <=> Oxaloacetate + NADH + H+ (R00342, EC 1.1.1.37). Catalysed by malate dehydrogenase: N4261_10075.

Reaction sequence 2 (genes listed for only part of it)
Step 1: CO2 + D-Ribulose 1,5-bisphosphate => 3-Phospho-D-glycerate. Reaction R00024.
Step 2: 3-Phospho-D-glycerate => 3-Phospho-D-glyceroyl phosphate. ATP + 3-Phospho-D-glycerate <=> ADP + 3-Phospho-D-glyceroyl phosphate (R01512, EC 2.7.2.3). Catalysed by phosphoglycerate kinase: N4261_03335.
Step 3: 3-Phospho-D-glyceroyl phosphate => D-Glyceraldehyde 3-phosphate. D-Glyceraldehyde 3-phosphate + Orthophosphate + NAD+ <=> 3-Phospho-D-glyceroyl phosphate + NADH + H+ (R01061, EC 1.2.1.12). Catalysed by glyceraldehyde 3-phosphate dehydrogenase (phosphorylating): gap (N4261_24275).
Step 4: D-Glyceraldehyde 3-phosphate <=> Glycerone phosphate (R01015, EC 5.3.1.1). Catalysed by triosephosphate isomerase (TIM): tpiA (N4261_14735).
Step 5: D-Glyceraldehyde 3-phosphate + Glycerone phosphate => D-Fructose 1,6-bisphosphate. D-Fructose 1,6-bisphosphate <=> Glycerone phosphate + D-Glyceraldehyde 3-phosphate (R01068, EC 4.1.2.13). Catalysed by fructose-bisphosphate aldolase, class I: N4261_13455; fructose-bisphosphate aldolase, class II: fba (N4261_03355).
Step 6: D-Fructose 1,6-bisphosphate => D-Fructose 6-phosphate. D-Fructose 1,6-bisphosphate + H2O <=> D-Fructose 6-phosphate + Orthophosphate (R00762, EC 3.1.3.11). Catalysed by fructose-1,6-bisphosphatase I: N4261_06800.
Step 7: D-Fructose 6-phosphate + D-Glyceraldehyde 3-phosphate <=> D-Erythrose 4-phosphate + D-Xylulose 5-phosphate (R01067, EC 2.2.1.1). Catalysed by transketolase: tkt (N4261_24265).
Step 8: D-Erythrose 4-phosphate + Glycerone phosphate => Sedoheptulose 1,7-bisphosphate. Sedoheptulose 1,7-bisphosphate <=> Glycerone phosphate + D-Erythrose 4-phosphate (R01829, EC 4.1.2.13). Catalysed by fructose-bisphosphate aldolase, class I: N4261_13455; fructose-bisphosphate aldolase, class II: fba.
Step 9: From the product of step 7: D-Erythrose 4-phosphate + D-Fructose 6-phosphate => Sedoheptulose 7-phosphate + D-Glyceraldehyde 3-phosphate. Sedoheptulose 7-phosphate + D-Glyceraldehyde 3-phosphate <=> D-Erythrose 4-phosphate + D-Fructose 6-phosphate (R08575, EC 2.2.1.2). Catalysed by transaldolase: tal (N4261_22815).
Step 10: From the product of step 8: Sedoheptulose 1,7-bisphosphate => Sedoheptulose 7-phosphate. Reaction R01845.
Step 11: Sedoheptulose 7-phosphate + D-Glyceraldehyde 3-phosphate <=> D-Ribose 5-phosphate + D-Xylulose 5-phosphate (R01641, EC 2.2.1.1). Catalysed by transketolase: tkt.
Step 12: D-Ribose 5-phosphate <=> D-Ribulose 5-phosphate (R01056, EC 5.3.1.6). Catalysed by ribose 5-phosphate isomerase A: rpiA (N4261_16325).
Step 13: From the product of step 11: D-Xylulose 5-phosphate => D-Ribulose 5-phosphate. D-Ribulose 5-phosphate <=> D-Xylulose 5-phosphate (R01529, EC 5.1.3.1). Catalysed by ribulose-phosphate 3-epimerase: rpe (N4261_02785).
Step 14: D-Ribulose 5-phosphate => D-Ribulose 1,5-bisphosphate. Reaction R01523.

Further reactions
  (S)-Malate <=> Pyruvate + CO2. (S)-Malate + NADP+ <=> Pyruvate + CO2 + NADPH + H+ (R00216, EC 1.1.1.40). Catalysed by malate dehydrogenase (oxaloacetate-decarboxylating)(NADP+): N4261_03340, N4261_24560.

The pathway described above: Carbon fixation in photosynthetic organisms - Roseateles amylovorans
KEGG pathway roi00710
Class: Metabolism > Energy metabolism

Modules complete in this genome
  CAM (Crassulacean acid metabolism), dark (M00168)
